Nutrient uptake > metal homeostasis > iron > regulation
Davidia involucrata, MapMan bin assignment (PLAZA 5.0)

Identifier: 25.4.2.1
Parent bin: Nutrient uptake > metal homeostasis > iron
Child terms with annotated genes: Nutrient uptake > metal homeostasis > iron > regulation > iron-binding sensor (HRZ/BRUTUS) (1); Nutrient uptake > metal homeostasis > iron > regulation > signal transduction factor (PRI1) (6); Nutrient uptake > metal homeostasis > iron > regulation > IRT1-ubiquitin ligase (IDF1) (1); Nutrient uptake > metal homeostasis > iron > regulation > iron homeostasis regulator (POPEYE) (4); Nutrient uptake > metal homeostasis > iron > regulation > iron uptake regulator (FIT) (1); Nutrient uptake > metal homeostasis > iron > regulation > bHLH-Ib-class iron/copper homeostasis regulator (2); Nutrient uptake > metal homeostasis > iron > regulation > bHLH-IVa-class iron homeostasis regulator (5)

Nutrient uptake > metal homeostasis > iron > regulation > iron-binding sensor (HRZ/BRUTUS) (1):
- Dinv15696

Nutrient uptake > metal homeostasis > iron > regulation > signal transduction factor (PRI1) (6):
Dinv10910 Dinv17846 Dinv18538 Dinv18924 Dinv22312 Dinv27037

Nutrient uptake > metal homeostasis > iron > regulation > IRT1-ubiquitin ligase (IDF1) (1):
- Dinv43328

Nutrient uptake > metal homeostasis > iron > regulation > iron homeostasis regulator (POPEYE) (4):
Dinv40090, Dinv19946, Dinv33630, Dinv38692

Nutrient uptake > metal homeostasis > iron > regulation > iron uptake regulator (FIT) (1):
Dinv16219

Nutrient uptake > metal homeostasis > iron > regulation > bHLH-Ib-class iron/copper homeostasis regulator (2):
Dinv09479 Dinv12050

Nutrient uptake > metal homeostasis > iron > regulation > bHLH-IVa-class iron homeostasis regulator (5):
- Dinv26987
- Dinv23075
- Dinv36999
- Dinv26986
- Dinv16045
